Lipooligosaccharide biosynthesis in Paraburkholderia dioscoreae

Class: Bacterial outer membrane biogenesis. Proteins placed by automatic annotation (unreviewed entries).

Other members. Genes: PDMSB3_0847 (A0A5Q4YVM7)
